# Pantothenate and CoA biosynthesis - Mannheimia bovis
KEGG pathway mbos00770
Organism: Mannheimia bovis (Prokaryotes > Bacteria > other Gammaproteobacteria > Mannheimia)
Derived from the reference map by orthology, which does not show that the pathway is active here.
Class: Metabolism > Metabolism of cofactors and vitamins

## Coenzyme A biosynthesis, pantothenate => CoA (module M00120, complete in this genome)
1. Pantothenate => D-4'-Phosphopantothenate. ATP + Pantothenate <=> ADP + D-4'-Phosphopantothenate (R03018, EC 2.7.1.33). Catalysed by type I pantothenate kinase: ICJ55_03105.
2. D-4'-Phosphopantothenate => (R)-4'-Phosphopantothenoyl-L-cysteine. CTP + D-4'-Phosphopantothenate + L-Cysteine <=> CMP + Diphosphate + (R)-4'-Phosphopantothenoyl-L-cysteine (R04231, EC 6.3.2.5). Catalysed by phosphopantothenoylcysteine decarboxylase / phosphopantothenate---cysteine ligase: coaBC (ICJ55_03275).
3. (R)-4'-Phosphopantothenoyl-L-cysteine => Pantetheine 4'-phosphate. (R)-4'-Phosphopantothenoyl-L-cysteine <=> Pantetheine 4'-phosphate + CO2 (R03269, EC 4.1.1.36). Catalysed by phosphopantothenoylcysteine decarboxylase / phosphopantothenate---cysteine ligase: coaBC.
4. Pantetheine 4'-phosphate <=> Dephospho-CoA. ATP + Pantetheine 4'-phosphate <=> Diphosphate + Dephospho-CoA (R03035, EC 2.7.7.3). Catalysed by pantetheine-phosphate adenylyltransferase: coaD (ICJ55_05590).
5. Dephospho-CoA => CoA. ATP + Dephospho-CoA <=> ADP + CoA (R00130, EC 2.7.1.24). Catalysed by dephospho-CoA kinase: coaE (ICJ55_08860).

## Further reactions
* L-Valine <=> 3-Methyl-2-oxobutanoic acid. L-Valine + 2-Oxoglutarate <=> 3-Methyl-2-oxobutanoic acid + L-Glutamate (R01214, EC 2.6.1.42). Catalysed by branched-chain amino acid aminotransferase: ICJ55_05240.
* Pantetheine 4'-phosphate <=> Dephospho-CoA. Dephospho-CoA + H2O <=> Pantetheine 4'-phosphate + AMP (R03036, EC 3.6.1.9). Catalysed by nucleoside triphosphate diphosphatase: mazG (ICJ55_07750).
* CoA + Apo-[acyl-carrier protein] => Acyl-carrier protein + Adenosine 3',5'-bisphosphate. CoA + Apo-[acyl-carrier protein] <=> Adenosine 3',5'-bisphosphate + Acyl-carrier protein (R01625, EC 2.7.8.-). Catalysed by 4'-phosphopantetheinyl transferase: ICJ55_03830.
* Acyl-carrier protein => Pantetheine 4'-phosphate + Apo-[acyl-carrier protein]. Acyl-carrier protein + H2O <=> Pantetheine 4'-phosphate + Apo-[acyl-carrier protein] (R01623, EC 3.1.4.14). Catalysed by acyl carrier protein phosphodiesterase: ICJ55_02540.
* Pyruvate => (S)-2-Acetolactate. (S)-2-Acetolactate + CO2 <=> 2 Pyruvate (R00226, EC 2.2.1.6). Catalysed by acetolactate synthase I/II/III large subunit: ICJ55_04625, ICJ55_07940; acetolactate synthase I/III small subunit: ilvN (ICJ55_07945); acetolactate synthase II small subunit: ilvM (ICJ55_04620).
* (S)-2-Acetolactate => (R)-2,3-Dihydroxy-3-methylbutanoate. (R)-2,3-Dihydroxy-3-methylbutanoate + NADP+ <=> (S)-2-Acetolactate + NADPH + H+ (R04439, EC 1.1.1.86). Catalysed by ketol-acid reductoisomerase: ilvC (ICJ55_03915).
* (R)-2,3-Dihydroxy-3-methylbutanoate => 3-Methyl-2-oxobutanoic acid. (R)-2,3-Dihydroxy-3-methylbutanoate <=> 3-Methyl-2-oxobutanoic acid + H2O (R04441, EC 4.2.1.9). Catalysed by dihydroxy-acid dehydratase: ilvD (ICJ55_05985).
* 3-Ureidopropionate => beta-Alanine. 3-Ureidopropionate + H2O <=> beta-Alanine + CO2 + Ammonia (R00905, EC 3.5.1.6). Catalysed by beta-ureidopropionase / N-carbamoyl-L-amino-acid hydrolase: ICJ55_06500.
* Pantetheine => Pantetheine 4'-phosphate. ATP + Pantetheine <=> ADP + Pantetheine 4'-phosphate (R02971, EC 2.7.1.33). Catalysed by type I pantothenate kinase: ICJ55_03105.
* N-((R)-Pantothenoyl)-L-cysteine => (R)-4'-Phosphopantothenoyl-L-cysteine. ATP + N-((R)-Pantothenoyl)-L-cysteine <=> ADP + (R)-4'-Phosphopantothenoyl-L-cysteine (R04391, EC 2.7.1.33). Catalysed by type I pantothenate kinase: ICJ55_03105.

## Modules complete in this genome
* Valine/isoleucine biosynthesis, pyruvate => valine / 2-oxobutanoate => isoleucine (M00019)
* Coenzyme A biosynthesis, pantothenate => CoA (M00120)
